(R)-pantothenate biosynthesis in Amycolatopsis thermoflava

Class: Cofactor biosynthesis. Proteins placed by automatic annotation (unreviewed entries).

Sub-pathway: (R)-pantoate from 3-methyl-2-oxobutanoate
Step 1 of 2: 3-methyl-2-oxobutanoate hydroxymethyltransferase (EC 2.1.2.11). Genes: panB (EDD35_2304, A0A3N2GUY7)
  (6R)-5,10-methylene-5,6,7,8-tetrahydrofolate + 3-methyl-2-oxobutanoate + H2O = 2-dehydropantoate + (6S)-5,6,7,8-tetrahydrofolate [RHEA:11824]
Step 2 of 2: 2-dehydropantoate 2-reductase (EC 1.1.1.169). Genes: EDD35_0894 (A0A3N2GPT3), EDD35_6836 (A0A3N2H8F4)
  (R)-pantoate + NADP(+) = 2-dehydropantoate + NADPH + H(+) [RHEA:16233]

Sub-pathway: beta-alanine from L-aspartate
Step 1 of 1: aspartate 1-decarboxylase (EC 4.1.1.11). Genes: panD (EDD35_3995, A0A3N2GYJ1)
  L-aspartate + H(+) = beta-alanine + CO2 [RHEA:19497]

Sub-pathway: (R)-pantothenate from (R)-pantoate and beta-alanine
Step 1 of 1: pantoate--beta-alanine ligase (AMP-forming) (EC 6.3.2.1). Genes: panC (EDD35_3994, A0A3N2GY71)
  (R)-pantoate + beta-alanine + ATP = (R)-pantothenate + AMP + diphosphate + H(+) [RHEA:10912]
